One subsystem of Photobacterium_phosphoreum_S39_bc34__testmultiplegenomes.RAST.fbamodel (TheMEMOLab/SalmonMicrobialGenomeAtlas_SMGA), a genome-scale metabolic model of Photobacterium phosphoreum: 9 reactions and 10 genes.
The model file names no subsystems; reactions are grouped by the subsystem or pathway that their identifiers have in BiGG, VMH, KEGG or MetaCyc, so a group may be only a fragment of its pathway.

reaction | equation | compartment | EC | gene rule | PMID
D ribulose 5 phosphate formate lyase L 3 4 dihydroxybutan 2 one 4 phosphate forming | D-Ribulose5-phosphate -> Formate + H+ + 3-4-dihydroxy-2-butanone4-phosphate | cytosol_0 | 4.1.99.12 | Photobacterium_phosphoreum_S39_bc34__testmultiplegenomes.RAST.CDS.1205 or Photobacterium_phosphoreum_S39_bc34__testmultiplegenomes.RAST.CDS.3153 | -
5 amino 6 D ribitylaminouracil butanedionetransferase | 4--1-D-Ribitylamino-5-aminouracil + 3-4-dihydroxy-2-butanone4-phosphate -> 2 H2O + Phosphate + H+ + 6-7-Dimethyl-8--1-D-ribityllumazine | cytosol_0 | 2.5.1.78 | Photobacterium_phosphoreum_S39_bc34__testmultiplegenomes.RAST.CDS.1204 | -
6 7 Dimethyl 8 1 D ribityllumazine 6 7 dimethyl 8 1 D ribityllumazine 2 3 butanediyltransferase | H+ + 2 6-7-Dimethyl-8--1-D-ribityllumazine -> Riboflavin + 4--1-D-Ribitylamino-5-aminouracil | cytosol_0 | 2.5.1.9 | Photobacterium_phosphoreum_S39_bc34__testmultiplegenomes.RAST.CDS.650 or Photobacterium_phosphoreum_S39_bc34__testmultiplegenomes.RAST.CDS.1206 | -
ATP:riboflavin 5'-phosphotransferase | ATP + Riboflavin <-> ADP + FMN + H+ | cytosol_0 | 2.7.1.26 | Photobacterium_phosphoreum_S39_bc34__testmultiplegenomes.RAST.CDS.1385 | -
ATP:FMN adenylyltransferase | ATP + FMN -> PPi + FAD | cytosol_0 | 2.7.7.2 | Photobacterium_phosphoreum_S39_bc34__testmultiplegenomes.RAST.CDS.1385 | -
GTP 7 8 8 9 dihydrolase diphosphate forming | 3 H2O + GTP -> PPi + Formate + 3 H+ + 2,5-Diamino-6-(5'-phosphoribosylamino)-4-pyrimidineone | cytosol_0 | 3.5.4.25 | Photobacterium_phosphoreum_S39_bc34__testmultiplegenomes.RAST.CDS.147 or Photobacterium_phosphoreum_S39_bc34__testmultiplegenomes.RAST.CDS.1205 or Photobacterium_phosphoreum_S39_bc34__testmultiplegenomes.RAST.CDS.3153 or Photobacterium_phosphoreum_S39_bc34__testmultiplegenomes.RAST.CDS.3154 | -
2 5 Diamino 6 hydroxy 4 5 phosphoribosylamino pyrimidine 2 aminohydrolase | H2O + H+ + 2,5-Diamino-6-(5'-phosphoribosylamino)-4-pyrimidineone -> NH3 + 5-Amino-6--5-phosphoribosylaminouracil | cytosol_0 | 3.5.4.26 | Photobacterium_phosphoreum_S39_bc34__testmultiplegenomes.RAST.CDS.3122 or Photobacterium_phosphoreum_S39_bc34__testmultiplegenomes.RAST.CDS.1207 | -
5-amino-6-(5-phosphoribitylamino)uracil:NADP+ 1'-oxidoreductase | NADP + 5-Amino-6--5-phosphoribitylaminouracil <-> NADPH + H+ + 5-Amino-6--5-phosphoribosylaminouracil | cytosol_0 | 1.1.1.193 | Photobacterium_phosphoreum_S39_bc34__testmultiplegenomes.RAST.CDS.1207 | -
2,5-diamino-6-ribitylamino-4(3H)-pyrimidinone 5'-phosphate deaminase | H2O + H+ + 2,5-diamino-6-ribitylamino-4(3H)-pyrimidinone 5'-phosphate -> NH3 + 5-Amino-6--5-phosphoribitylaminouracil | cytosol_0 | 3.5.4.- | Photobacterium_phosphoreum_S39_bc34__testmultiplegenomes.RAST.CDS.1207 or Photobacterium_phosphoreum_S39_bc34__testmultiplegenomes.RAST.CDS.3122 | -

Genes: Photobacterium_phosphoreum_S39_bc34__testmultiplegenomes.RAST.CDS.1205, Photobacterium_phosphoreum_S39_bc34__testmultiplegenomes.RAST.CDS.3153, Photobacterium_phosphoreum_S39_bc34__testmultiplegenomes.RAST.CDS.1385, Photobacterium_phosphoreum_S39_bc34__testmultiplegenomes.RAST.CDS.147, Photobacterium_phosphoreum_S39_bc34__testmultiplegenomes.RAST.CDS.3154, Photobacterium_phosphoreum_S39_bc34__testmultiplegenomes.RAST.CDS.1204, Photobacterium_phosphoreum_S39_bc34__testmultiplegenomes.RAST.CDS.650, Photobacterium_phosphoreum_S39_bc34__testmultiplegenomes.RAST.CDS.1206, Photobacterium_phosphoreum_S39_bc34__testmultiplegenomes.RAST.CDS.3122, Photobacterium_phosphoreum_S39_bc34__testmultiplegenomes.RAST.CDS.1207

Subsystem: Riboflavin metabolism